Pyrimidine metabolism in Carnobacterium gallinarum DSM 4847 MT44
Subsystem of EMBL GEMs Carnobacterium gallinarum DSM 4847 MT44, a genome-scale metabolic model of Carnobacterium gallinarum DSM 4847 MT44. It holds 5 reactions and 3 genes.
The model file names no subsystems; reactions are grouped by the subsystem or pathway that their identifiers have in BiGG, VMH, KEGG or MetaCyc, so a group may be only a fragment of its pathway.

1. DCMP deaminase (DCMPDA), EC 3.5.4.12
   DCMP + H+ + H2O ⇌ DUMP + Ammonium  (cytosol)
   Genes: WP_034559350.1

2. Pyrimidine-nucleoside phosphorylase (cytosine) (PYNP1), EC 2.4.2.2
   Cytosine + Alpha-D-Ribose 1-phosphate → Cytidine + Phosphate  (cytosol)
   Genes: WP_034563231.1

3. ITP:cytidine 5'-phosphotransferase (ITCY), EC 2.7.1.48
   Cytidine + ITP → CMP + H+ + IDP  (cytosol)
   Genes: WP_034558489.1

4. Pyruvate kinase(5) (PYK5), EC 2.7.1.40
   H+ + IDP + Phosphoenolpyruvate → ITP + Pyruvate  (cytosol)

5. Uridine kinase (ITP:Uridine) (URIK3), EC 2.7.1.48
   ITP + Uridine → H+ + IDP + UMP  (cytosol)
   Genes: WP_034558489.1